A KEGG organism pathway
Organism: Corynebacterium lehmanniae WGS1525
Projected from a reference pathway through KEGG orthologs, so not all of it need apply to this organism.
Only part of this genome's gene assignments is listed here.

[Reactions]
  L-Glutamate => L-Glutamyl-tRNA(Glu). tRNA(Glu) + L-Glutamate + ATP <=> L-Glutamyl-tRNA(Glu) + Diphosphate + AMP (R05578, EC 6.1.1.17). Catalysed by glutamyl-tRNA synthetase: gltX (ACF3NP_04800), gluQRS (ACF3NP_09585).

Name of this pathway: Porphyrin metabolism - Corynebacterium lehmanniae WGS1525
KEGG pathway cleh00860
Class: Metabolism > Metabolism of cofactors and vitamins
